MapMan bin: Protein biosynthesis > mRNA quality control > NMD Nonsense-Mediated Decay > co-effector protein (UPF3)
Species: Durio zibethinus
Database: MapMan bin assignment (PLAZA 5.0)
Identifier: 17.3.2.5
Parent bin: Protein biosynthesis > mRNA quality control > NMD Nonsense-Mediated Decay

Genes assigned to this bin (5):
- Duzib052G1145
- Duzib132G1055
- Duzib192G0272
- Duzib235G1372
- Duzib248G0405
